Nicotinate and nicotinamide metabolism in Leishmania infantum JPCM5
Subsystem of Path2Models BMID000000141435, a genome-scale metabolic model of Leishmania infantum JPCM5. It holds 9 reactions and 6 genes.
The model assigns no subsystems; reactions are grouped by the KEGG pathway of their KEGG reaction, so a group may be only a fragment of its pathway. Arrows are two-way because the pipeline did not curate directions.

1. Nicotinate D-ribonucleotide:diphosphate phosphoribosyltransferase, EC 2.4.2.11
   H(+) + nicotinate + 5-phosphoribosyl diphosphate ⇌ diphosphate(3-) + nicotinate beta-D-ribonucleotide  (intracellular)
   Genes: LINJ_33_1010

2. ATP:nicotinamide-nucleotide adenylyltransferase, EC 2.7.7.1, 2.7.7.18
   H(+) + nicotinate beta-D-ribonucleotide + ATP ⇌ diphosphate(3-) + deamido-NAD(2-)  (intracellular)
   Genes: LINJ_17_1450

3. Deamido-NAD+:L-glutamine amido-ligase (AMP-forming), EC 6.3.1.5, 6.3.5.1
   H2O + ATP + deamido-NAD(2-) + L-glutamine zwitterion ⇌ H(+) + diphosphate(3-) + AMP + NAD(+) + L-glutamate  (intracellular)
   Genes: LINJ_32_1750

4. ATP:nicotinamide-nucleotide adenylyltransferase, EC 2.7.7.1, 2.7.7.18
   H(+) + ATP + beta-nicotinamide D-ribonucleotide ⇌ diphosphate(3-) + NAD(+)  (intracellular)
   Genes: LINJ_17_1450

5. ATP:NAD+ 2'-phosphotransferase, EC 2.7.1.23
   H(+) + NADP(+) + ADP ⇌ ATP + NAD(+)  (intracellular)
   Genes: LINJ_06_0480

6. NAD nucleosidase, mitochondrial, EC 3.2.2.5, 3.2.2.6, 3.5.1.-
   H2O + NAD(+) ⇌ H(+) + nicotinamide + ADP-D-ribose  (intracellular)
   Genes: SIR2RP1 [LINJ_26_0200]

7. N-ribosylnicotinamide ribohydrolase, EC 3.2.2.1, 3.2.2.3
   H(+) + nicotinamide + beta-D-ribose ⇌ beta-nicotinamide D-riboside + H2O  (intracellular)
   Genes: LINJ_29_2910

8. deamido-NAD+:ammonia ligase (AMP-forming), EC 6.3.1.5, 6.3.5.1
   H(+) + diphosphate(3-) + AMP + NAD(+) ⇌ NH4(+) + ATP + deamido-NAD(2-)  (intracellular)
   Genes: LINJ_32_1750

9. NADPH:NAD+ oxidoreductase, EC 1.6.1.1, 1.6.1.2
   NADPH + NAD(+) ⇌ NADH(2-) + NADP(+)  (intracellular)
   Genes: LINJ_06_0480

Genes: LINJ_17_1450, LINJ_32_1750, LINJ_33_1010, LINJ_29_2910, LINJ_06_0480, SIR2RP1